Sucrose metabolism in Streptococcus thermophilus LMG 18311

Class: Glycan biosynthesis. Proteins placed by automatic annotation (unreviewed entries).

Other members. Genes: scrB (stu1735, Q5M2R8)
